# Pyruvate metabolism - Citromicrobium sp. JL477
KEGG pathway cij00620
Organism: Citromicrobium sp. JL477 (Prokaryotes > Bacteria > Alphaproteobacteria > Citromicrobium)
Projected from a reference pathway through KEGG orthologs, so not all of it need apply to this organism.
Only part of this genome's gene assignments is listed here.
Class: Metabolism > Carbohydrate metabolism

CAM (Crassulacean acid metabolism), light (module M00169, complete in this genome)
1) (S)-Malate <=> Pyruvate + CO2. (S)-Malate + NADP+ <=> Pyruvate + CO2 + NADPH + H+ (R00216, EC 1.1.1.40). Catalysed by malate dehydrogenase (oxaloacetate-decarboxylating)(NADP+): WG74_01935.
2) Pyruvate <=> Phosphoenolpyruvate. ATP + Pyruvate + Orthophosphate <=> AMP + Phosphoenolpyruvate + Diphosphate (R00206, EC 2.7.9.1). Catalysed by pyruvate, orthophosphate dikinase: WG74_09805.

Further reactions
Pyruvate <=> Acetyl-CoA. 2 Reduced ferredoxin + Acetyl-CoA + CO2 + 2 H+ <=> 2 Oxidized ferredoxin + Pyruvate + CoA (R01196, EC 1.2.7.11). Catalysed by 2-oxoglutarate/2-oxoacid ferredoxin oxidoreductase subunit alpha: WG74_11275; 2-oxoglutarate/2-oxoacid ferredoxin oxidoreductase subunit beta: WG74_11270.
[Dihydrolipoyllysine-residue acetyltransferase] S-acetyldihydrolipoyllysine <=> Acetyl-CoA + Enzyme N6-(dihydrolipoyl)lysine. Acetyl-CoA + Enzyme N6-(dihydrolipoyl)lysine <=> CoA + [Dihydrolipoyllysine-residue acetyltransferase] S-acetyldihydrolipoyllysine (R02569, EC 2.3.1.12). Catalysed by pyruvate dehydrogenase E2 component (dihydrolipoyllysine-residue acetyltransferase): WG74_05640, WG74_09505.
Enzyme N6-(dihydrolipoyl)lysine <=> Enzyme N6-(lipoyl)lysine. Enzyme N6-(dihydrolipoyl)lysine + NAD+ <=> Enzyme N6-(lipoyl)lysine + NADH + H+ (R07618, EC 1.8.1.4). Catalysed by dihydrolipoyl dehydrogenase: WG74_09490, WG74_14085.
Acetate <=> Acetyl-CoA. ATP + Acetate + CoA <=> ADP + Acetyl-CoA + Orthophosphate (R00229, EC 6.2.1.13). Catalysed by acetate---CoA ligase (ADP-forming): WG74_06030.
Acetate <=> Acetyl adenylate. ATP + Acetate <=> Diphosphate + Acetyl adenylate (R00316, EC 6.2.1.1). Catalysed by acetyl-CoA synthetase: WG74_05430, WG74_13025.
Acetyl adenylate <=> Acetyl-CoA. Acetyl adenylate + CoA <=> AMP + Acetyl-CoA (R00236, EC 6.2.1.1). Catalysed by acetyl-CoA synthetase: WG74_05430, WG74_13025.
Acetyl-CoA => (S)-Malate. (S)-Malate + CoA <=> Acetyl-CoA + H2O + Glyoxylate (R00472, EC 2.3.3.9). Catalysed by malate synthase: WG74_06685.
Acetyl-CoA => Malonyl-CoA. ATP + Acetyl-CoA + HCO3- <=> ADP + Orthophosphate + Malonyl-CoA (R00742, EC 6.4.1.2). Catalysed by acetyl-CoA carboxylase, biotin carboxylase subunit: WG74_09190; acetyl-CoA carboxylase carboxyl transferase subunit alpha: WG74_11440; acetyl-CoA carboxylase carboxyl transferase subunit beta: WG74_13720; acetyl-CoA carboxylase biotin carboxyl carrier protein: WG74_09195.
Acetyl-CoA => alpha-Isopropylmalate. alpha-Isopropylmalate + CoA <=> Acetyl-CoA + 3-Methyl-2-oxobutanoic acid + H2O (R01213, EC 2.3.3.13). Catalysed by 2-isopropylmalate synthase: WG74_04030.
(S)-Malate <=> Fumarate. (S)-Malate <=> Fumarate + H2O (R01082, EC 4.2.1.2). Catalysed by fumarate hydratase, class I: WG74_02580; fumarate hydratase, class II: fumC (WG74_06680).
Acetaldehyde <=> Acetate. Acetaldehyde + NAD+ + H2O <=> Acetate + NADH + H+ (R00710, EC 1.2.1.3). Catalysed by aldehyde dehydrogenase (NAD+): WG74_06035, WG74_06050.
Ethanol <=> Acetaldehyde. Ethanol + NAD+ <=> Acetaldehyde + NADH + H+ (R00754, EC 1.1.1.1). Catalysed by S-(hydroxymethyl)glutathione dehydrogenase / alcohol dehydrogenase: WG74_04110.

Modules complete in this genome
CAM (Crassulacean acid metabolism), light (M00169)
